A KEGG organism pathway
Organism: Bacillus paralicheniformis (Prokaryotes > Bacteria > Bacilli > Bacillus)
Projected from a reference pathway through KEGG orthologs, so not all of it need apply to this organism.

[Reactions]
  Chorismate <=> Isochorismate (R01717, EC 5.4.4.2). Catalysed by isochorismate synthase: dhbC (BaLi_c39180); menaquinone-specific isochorismate synthase: menF (BaLi_c32970).
  Isochorismate => (2S,3S)-2,3-Dihydro-2,3-dihydroxybenzoate. Isochorismate + H2O <=> (2S,3S)-2,3-Dihydro-2,3-dihydroxybenzoate + Pyruvate (R03037, EC 3.3.2.1). Catalysed by bifunctional isochorismate lyase / aryl carrier protein: dhbB (BaLi_c39160).
  (2S,3S)-2,3-Dihydro-2,3-dihydroxybenzoate => 2,3-Dihydroxybenzoate. (2S,3S)-2,3-Dihydro-2,3-dihydroxybenzoate + NAD+ <=> 2,3-Dihydroxybenzoate + NADH + H+ (R01505, EC 1.3.1.28). Catalysed by 2,3-dihydro-2,3-dihydroxybenzoate dehydrogenase: dhbA (BaLi_c39190).
  2,3-Dihydroxybenzoate => Enterochelin. 6 ATP + 3 2,3-Dihydroxybenzoate + 3 L-Serine <=> Enterochelin + 6 AMP + 6 Diphosphate (R07644, EC 6.3.2.14). Catalysed by bifunctional isochorismate lyase / aryl carrier protein: dhbB; 2,3-dihydroxybenzoate---[aryl-carrier protein] ligase: dhbE (BaLi_c39170).

[Other genes on the map]
  dhbF (BaLi_c39150): dimodular nonribosomal peptide synthase DhbF [K04780; EC 6.2.1.66]

This pathway is Biosynthesis of siderophore group nonribosomal peptides - Bacillus paralicheniformis.
KEGG pathway blh01053
Class: Metabolism > Metabolism of terpenoids and polyketides
